A KEGG organism pathway
Organism: Jatropha curcas (Barbados nut) (Eukaryotes > Plants > Eudicots > Spurge family)
Derived from the reference map by orthology, which does not show that the pathway is active here.

[Reactions]
* Vindoline + Catharanthine <=> 3',4'-Anhydrovinblastine (R05858). Catalysed by peroxidase PRX1: 105635488, 105635490.
* L-Tryptophan => Tryptamine. L-Tryptophan <=> Tryptamine + CO2 (R00685, EC 4.1.1.105, 4.1.1.28). Catalysed by aromatic-L-amino-acid/L-tryptophan decarboxylase: 105633447, AAS (105644464), 105645127, 105650426.

[Compounds on the reference map, across all species]
D-Glucose; L-Tryptophan; Tryptamine; Deacetylvindoline; Vindoline; Vomilenine; Secologanin; Raucaffricine; (19E)-Geissoschizine; Desacetoxyvindoline; Strictosidine aglycone; 3-alpha(S)-Strictosidine; 4,21-Dehydrogeissoschizine; 4-(3-Methylbut-2-enyl)-L-tryptophan; 16-Methoxy-2,3-dihydro-3-hydroxytabersonine; Elymoclavine; Strychnine; Physostigmine; Harmaline; Harmine; Ajmaline; Vinblastine; Vincristine; Lysergic acid; Ergotamine; Psilocybin; Psilocin; Agroclavine; Ajmalicine; Akuammicine; Alstonine; Brucine; Calligonine; Catharanthine; Chanoclavine-I; Harman; Sarpagine; Serpentine; Tetrahydroharmine; Tabersonine; Polyneuridine aldehyde; 16-Epivellosimine; Vellosimine; 10-Deoxysarpagine; 3',4'-Anhydrovinblastine; 19-Hydroxytabersonine; 16-Hydroxytabersonine; 16-Methoxytabersonine; Lochnericine; Horhammericine; Dialdehyde; 4,21-Dehydrocorynantheine aldehyde; Cathenamine; 19-epi-Cathenamine; Tetrahydroalstonine; 19-epi-Ajmalicine; Stemmadenine; Minovincinine; Echitovenine; Vinorine; 1,2-Dihydrovomilenine; 17-O-Acetylnorajmaline; Norajmaline; Lochnerinine; 17-O-Acetylajmaline; Chanoclavine-I aldehyde; Festuclavine; 6,8-Dimethyl-6,7-didehydroergoline; 4-Dimethylallyl-L-abrine; Fumigaclavine A; Fumigaclavine B; Fumigaclavine C; 6,8-Dimethyl-6,7,8,9-tetradehydroergoline; (3R)-3-Hydroxy-16-methoxy-1,2-didehydro-2,3-dihydrotabersonine; (3R)-3-Hydroxy-2,3-dihydrotabersonine; (3R)-3-Hydroxy-1,2-didehydro-2,3-dihydrotabersonine; 4-Hydroxytryptamine; 4-Hydroxy-L-tryptophan; Norbaeocystin; Baeocystin; Dihydrochanoclavine-I aldehyde; Paspalic acid; Rhazimal; 17-Dehydropreakuammicine; Norfluorocurarine; 18-Hydroxynorfluorocurarine; Wieland-Gumlich aldehyde; Diaboline; Prestrychnine; Isostrychnine; 10-Hydroxystrychnine; beta-Colubrine; 11-Demethylbrucine; Stemmadenine acetate; Precondylocarpine acetate; Dihydroprecondylocarpine acetate; 3,17-Didehydrostemmadenine; 17-Dehydrostemmadenine; 4-Methylajmaline; Rhazimol; Akuammiline; Dehydrosecodine; 17-Dehydropreakuammicine hydrate

This pathway is Indole alkaloid biosynthesis - Jatropha curcas (Barbados nut).
KEGG pathway jcu00901
Class: Metabolism > Biosynthesis of other secondary metabolites

[Related pathways]
* Phenylalanine, tyrosine and tryptophan biosynthesis; Monoterpenoid biosynthesis
